Organism: Volvox carteri
Source: VcarteriCyc enzyme list, placed on PMN pathways by enzyme name (computationally predicted pathway/genome database)

Reaction steps:
1. ethanol + NAD+ <=> acetaldehyde + NADH + H+ (EC 1.1.1.1)
   enzyme: alcohol dehydrogenase, encoded by Vocar.0007s0119, Vocar.0001s1021, Vocar.0021s0173
2. acetaldehyde + H2O + NAD+ => acetate + NADH + 2 H+ (EC 1.2.1.3)
   enzyme: acetaldehyde dehydrogenase, encoded by Vocar.0039s0016, Vocar.0039s0035
3. coenzyme A + acetate + ATP <=> acetyl-CoA + diphosphate + AMP (EC 6.2.1.1)
   enzyme: acetyl-CoA synthetase (AMP-forming), encoded by Vocar.0005s0104, Vocar.0001s1476, Vocar.0001s0439, Vocar.0001s0493

Genes (9): Vocar.0007s0119, Vocar.0001s1021, Vocar.0021s0173, Vocar.0039s0016, Vocar.0039s0035, Vocar.0005s0104, Vocar.0001s1476, Vocar.0001s0439, Vocar.0001s0493

The pathway described above is: ethanol degradation II

Identifier: PWY66-21
Pathway class: Ethanol Degradation
Evidence in the reference record: computational

Summary (from the reference record of this pathway):
Trees, unlike herbaceous and lower plants, seem to have constitutively high levels of alcohol dehydrogenase activity in their leaves. Ethanol, the substrate for this enzyme, has been detected in the xylem sap of poplar [PMID 16666209], and ethanol levels in the transpiration stream may rise after fermentation occurs in flooded roots. Trees may use alcohol dehydrogenase-dependent oxidative ethanol degradation to recover the carbon and energy that are invested in ethanol production [PMID 12231807]. There is good evidence for the existence of this pathway in poplar. First of all, when radiolabeled ethanol is applied to exised leaves, labeled acetate is produced [PMID 12231807]. This could be achieved using alcohol dehydrogenase (depicted in this pathway) or catalase as shown in ethanol degradation IV. Alcohol dehydrogenase activity can be detected in poplar leaves, stems, and roots [PMID 16665586, 16666209], indicating that this version of the pathway is likely to exist. In humans, this ethanol degradation pathway begins with conversion of ethanol to acetaldehyde by cytosolic alcohol dehydrogenase. The resulting acetaldehyde passes into the mitochondrial compartment where it is converted to acetate (by mitochondrial aldehyde dehydrogenase).. Plants have both cytosolic and mitochondrial aldehyde dehydrogenases [PMID 16656475] and it is not clear what subcellular movements of intermediate compounds occur in poplar. Experimental support for the last step in this pathway has also been obtained. Labeled TCA cycle intermediates can be identified during ethanol feeding experiments, which is consistent with the labeled acetate being converted to acetyl-CoA and then fed into primary metabolism [PMID 12231807]. Four distinct human ethanol degradation pathways have been described - three oxidative pathways and one nonoxidative pathway (see MetaCyc). The exact set of ethanol degradation mechanisms present in poplar trees have not yet been determined.
